Purine nucleoside salvage in Oceanobacillus arenosus

Class: Purine metabolism. Proteins placed by automatic annotation (unreviewed entries).

Member: purine-nucleoside phosphorylase (EC 2.4.2.1). Genes: CWR48_08730 (A0A3D8PUV5)
  a purine 2'-deoxy-D-ribonucleoside + phosphate = a purine nucleobase + 2-deoxy-alpha-D-ribose 1-phosphate [RHEA:36431]
